Upstream protein: Mdc1
Organism: Mus musculus (translated from human by orthology)
Modification: phosphorylation
Evidence: text mining, prediction, high-throughput screens or automatic expansion of pathway diagrams; not curated as such by hand; the effect may be indirect

Proteins and sites reported downstream:
Atm: Ser1987 [REACH; PMID 20711462]
Chek1: Ser345 [REACH; PMID 27590578]
H2ax: Ser140 [REACH; PMID 26928355]
Id3: Ser65 [REACH; PMID 29026069]
Smc3: Ser1083 [REACH; PMID 22743550]